Organism: Schaalia cardiffensis F0333. Proteins placed by automatic annotation (unreviewed entries).

Sub-pathway: menaquinol from 1,4-dihydroxy-2-naphthoate
Step 1 of 2: 1,4-dihydroxy-2-naphthoate polyprenyltransferase (EC 2.5.1.74). Genes: menA (HMPREF9004_1240, N6XA00)
  an all-trans-polyprenyl diphosphate + 1,4-dihydroxy-2-naphthoate + H(+) = a 2-demethylmenaquinol + CO2 + diphosphate [RHEA:26478]
Step 2 of 2: demethylmenaquinone methyltransferase (EC 2.1.1.163). Genes: menG (HMPREF9004_1248, N6X2J1)
  a 2-demethylmenaquinol + S-adenosyl-L-methionine = a menaquinol + S-adenosyl-L-homocysteine + H(+) [RHEA:42640]

Not placed at a step:
Member: 2-succinyl-5-enolpyruvyl-6-hydroxy-3-cyclohexene-1-carboxylic-acid synthase (EC 2.2.1.9). Genes: menD (HMPREF9004_1245, N6XA04)
  isochorismate + 2-oxoglutarate + H(+) = 5-enolpyruvoyl-6-hydroxy-2-succinyl-cyclohex-3-ene-1-carboxylate + CO2 [RHEA:25593]
Member: 1,4-dihydroxy-2-naphthoyl-CoA synthase (EC 4.1.3.36). Genes: menB (HMPREF9004_1242, N6W629)
  2-succinylbenzoyl-CoA + H(+) = 1,4-dihydroxy-2-naphthoyl-CoA + H2O [RHEA:26562]

Pathway: menaquinone biosynthesis (quinol/quinone metabolism) in Schaalia cardiffensis F0333.
